Alginate biosynthesis in Deinococcus yavapaiensis KR-236

Class: Glycan biosynthesis. Proteins placed by automatic annotation (unreviewed entries).

Other members. Genes: DES52_112143 (A0A318S2R2), DES52_112141 (A0A318S6Z9), DES52_112140 (A0A318SJT1)
